Hipk3
Organism: Mus musculus (translated from human by orthology)
Modification: phosphorylation
Evidence: text mining, prediction, high-throughput screens or automatic expansion of pathway diagrams; not curated as such by hand; the effect may be indirect
Protein name: Homeodomain-interacting protein kinase 3

Proteins and sites reported downstream:
Atf1: Ser196 [Sparser; PMID 27884605]